Pathway: Pantothenate and CoA biosynthesis - Streptomyces reticuli
KEGG pathway srw00770
Organism: Streptomyces reticuli (Prokaryotes > Bacteria > Actinomycetota > Streptomyces)
Projected from a reference pathway through KEGG orthologs, so not all of it need apply to this organism.
Class: Metabolism > Metabolism of cofactors and vitamins

## Pantothenate biosynthesis, valine/L-aspartate => pantothenate (module M00119, complete in this genome)
1) L-Valine <=> 3-Methyl-2-oxobutanoic acid. L-Valine + 2-Oxoglutarate <=> 3-Methyl-2-oxobutanoic acid + L-Glutamate (R01214, EC 2.6.1.42). Catalysed by branched-chain amino acid aminotransferase: ilvE_1 (TUE45_01959), ilvE_2 (TUE45_06025).
2) 3-Methyl-2-oxobutanoic acid => 2-Dehydropantoate. 5,10-Methylenetetrahydrofolate + 3-Methyl-2-oxobutanoic acid + H2O <=> Tetrahydrofolate + 2-Dehydropantoate (R01226, EC 2.1.2.11). Catalysed by 3-methyl-2-oxobutanoate hydroxymethyltransferase: panB (TUE45_02817).
3) 2-Dehydropantoate <=> (R)-Pantoate. (R)-Pantoate + NADP+ <=> 2-Dehydropantoate + NADPH + H+ (R02472, EC 1.1.1.169). Catalysed by 2-dehydropantoate 2-reductase: TUE45_02943, TUE45_06720.
4) New starting compound: L-Aspartate => beta-Alanine. L-Aspartate <=> beta-Alanine + CO2 (R00489, EC 4.1.1.11). Catalysed by aspartate 1-decarboxylase: panD_1 (TUE45_00132), panD_2 (TUE45_06431).
5) (R)-Pantoate + beta-Alanine => Pantothenate. ATP + (R)-Pantoate + beta-Alanine <=> AMP + Diphosphate + Pantothenate (R02473, EC 6.3.2.1). Catalysed by pantoate--beta-alanine ligase: panC (TUE45_04927).

## Coenzyme A biosynthesis, pantothenate => CoA (module M00120, complete in this genome)
1) Pantothenate => D-4'-Phosphopantothenate. ATP + Pantothenate <=> ADP + D-4'-Phosphopantothenate (R03018, EC 2.7.1.33). Catalysed by type I pantothenate kinase: coaA (TUE45_05251); type III pantothenate kinase: coaX (TUE45_04930).
2) D-4'-Phosphopantothenate => (R)-4'-Phosphopantothenoyl-L-cysteine. CTP + D-4'-Phosphopantothenate + L-Cysteine <=> CMP + Diphosphate + (R)-4'-Phosphopantothenoyl-L-cysteine (R04231, EC 6.3.2.5). Catalysed by phosphopantothenoylcysteine decarboxylase / phosphopantothenate---cysteine ligase: coaBC (TUE45_01882).
3) (R)-4'-Phosphopantothenoyl-L-cysteine => Pantetheine 4'-phosphate. (R)-4'-Phosphopantothenoyl-L-cysteine <=> Pantetheine 4'-phosphate + CO2 (R03269, EC 4.1.1.36). Catalysed by phosphopantothenoylcysteine decarboxylase / phosphopantothenate---cysteine ligase: coaBC.
4) Pantetheine 4'-phosphate <=> Dephospho-CoA. ATP + Pantetheine 4'-phosphate <=> Diphosphate + Dephospho-CoA (R03035, EC 2.7.7.3). Catalysed by pantetheine-phosphate adenylyltransferase: coaD (TUE45_06091).
5) Dephospho-CoA => CoA. ATP + Dephospho-CoA <=> ADP + CoA (R00130, EC 2.7.1.24). Catalysed by dephospho-CoA kinase: coaE (TUE45_02504).

## Further reactions
* 3-Aminopropanal => beta-Alanine. 3-Aminopropanal + NAD+ + H2O <=> beta-Alanine + NADH + H+ (R00904, EC 1.2.1.3). Catalysed by aldehyde dehydrogenase (NAD+): alkH (TUE45_00954), TUE45_02170, geoB_1 (TUE45_02909), yfmT (TUE45_04894), aldA (TUE45_05455).
* CoA + Apo-[acyl-carrier protein] => Acyl-carrier protein + Adenosine 3',5'-bisphosphate. CoA + Apo-[acyl-carrier protein] <=> Adenosine 3',5'-bisphosphate + Acyl-carrier protein (R01625, EC 2.7.8.7, 2.7.8.-). Catalysed by holo-[acyl-carrier protein] synthase: acpS (TUE45_05256); 4'-phosphopantetheinyl transferase: TUE45_pSRTUE45c_0393 (TUE45_pSRc_0393).
* Pyruvate => (S)-2-Acetolactate. (S)-2-Acetolactate + CO2 <=> 2 Pyruvate (R00226, EC 2.2.1.6). Catalysed by acetolactate synthase I/II/III large subunit: ilvB (TUE45_03381), ilvB1 (TUE45_06009); acetolactate synthase I/III small subunit: ilvH (TUE45_06010).
* (S)-2-Acetolactate => (R)-2,3-Dihydroxy-3-methylbutanoate. (R)-2,3-Dihydroxy-3-methylbutanoate + NADP+ <=> (S)-2-Acetolactate + NADPH + H+ (R04439, EC 1.1.1.86). Catalysed by ketol-acid reductoisomerase: ilvC (TUE45_06011).
* (R)-2,3-Dihydroxy-3-methylbutanoate => 3-Methyl-2-oxobutanoic acid. (R)-2,3-Dihydroxy-3-methylbutanoate <=> 3-Methyl-2-oxobutanoic acid + H2O (R04441, EC 4.2.1.9). Catalysed by dihydroxy-acid dehydratase: ilvD (TUE45_04959).
* 5,6-Dihydrouracil => 3-Ureidopropionate. 5,6-Dihydrouracil + H2O <=> 3-Ureidopropionate (R02269, EC 3.5.2.2). Catalysed by dihydropyrimidinase: TUE45_07028.
* 3-Ureidopropionate => beta-Alanine. 3-Ureidopropionate + H2O <=> beta-Alanine + CO2 + Ammonia (R00905, EC 3.5.1.6). Catalysed by beta-ureidopropionase: TUE45_07024, TUE45_07027; beta-ureidopropionase / N-carbamoyl-L-amino-acid hydrolase: amaB (TUE45_04593).
* Pantetheine => Pantetheine 4'-phosphate. ATP + Pantetheine <=> ADP + Pantetheine 4'-phosphate (R02971, EC 2.7.1.33). Catalysed by type I pantothenate kinase: coaA; type III pantothenate kinase: coaX.
* N-((R)-Pantothenoyl)-L-cysteine => (R)-4'-Phosphopantothenoyl-L-cysteine. ATP + N-((R)-Pantothenoyl)-L-cysteine <=> ADP + (R)-4'-Phosphopantothenoyl-L-cysteine (R04391, EC 2.7.1.33). Catalysed by type I pantothenate kinase: coaA; type III pantothenate kinase: coaX.

## Modules complete in this genome
* Valine/isoleucine biosynthesis, pyruvate => valine / 2-oxobutanoate => isoleucine (M00019)
* Pantothenate biosynthesis, valine/L-aspartate => pantothenate (M00119)
* Coenzyme A biosynthesis, pantothenate => CoA (M00120)
